# Klebsiella quasipneumoniae C3001

Carbohydrate-active enzymes of this genome, by CAZy family (locus or protein name [GenBank protein]).
Taxonomy ID: 1463165
Lineage: cellular organisms; Bacteria; Pseudomonadati; Pseudomonadota; Gammaproteobacteria; Enterobacterales; Enterobacteriaceae; Klebsiella; Klebsiella pneumoniae complex
Glycoside Hydrolases (GH) in 70 proteins; GlycosylTransferases (GT) in 47 proteins; Polysaccharide Lyases (PL) in 1 proteins; Carbohydrate Esterases (CE) in 5 proteins; Carbohydrate-Binding Modules (CBM) in 11 proteins

GH1
  FA956_18195 [QSI13558.1]
  FA956_12475 [QSI12532.1]
  FA956_08745 (AscB) [QSI11878.1]
  FA956_04765 [QSI11166.1]
  FA956_07190 [QSI11603.1]
  FA956_05590 [QSI11323.1]
  FA956_04300 [QSI11084.1]
GH2
  FA956_15345 [QSI13041.1]
  FA956_28625 [QSI15693.1]
  FA956_14165 [QSI12828.1]
GH3
  FA956_06090 [QSI11410.1]
  FA956_08785 (BglX) [QSI11885.1]
  FA956_16540 (NagZ) [QSI13258.1]
GH4
  FA956_15765 [QSI13118.1]
  FA956_15405 [QSI13051.1]
  FA956_24955 [QSI14763.1]
  FA956_00100 [QSI10319.1]
  FA956_13775 [QSI12755.1]
GH8
  FA956_01095 [QSI10492.1]
  FA956_01135 (BcsZ) [QSI10500.1]
GH13
  FA956_24260 (TreC) [QSI14638.1]
  FA956_00835 [QSI10448.1]
  FA956_09835 (AmyA) [QSI12071.1]
  FA956_13070 [QSI12640.1]
GH18
  FA956_15935 [QSI13150.1]
GH23
  FA956_17180 [QSI13370.1]
  FA956_25230 [QSI14807.1]
  FA956_04025 (MltC) [QSI15145.1]
  FA956_23280 (SltY) [QSI14471.1]
  FA956_10490 (EmtA) [QSI12186.1]
  FA956_06815 (MltF) [QSI11532.1]
GH23+CBM50+CBM50
  FA956_21925 (MltD) [QSI14225.1]
GH24
  FA956_10860 [QSI15226.1]
  FA956_06315 [QSI15166.1]
  FA956_20275 [QSI13929.1]
  FA956_17145 [QSI13364.1]
GH31
  FA956_18165 [QSI13552.1]
GH32
  FA956_19985 [QSI13875.1]
  FA956_04695 [QSI15151.1]
GH33
  FA956_14050 [QSI12808.1]
GH36
  FA956_03545 [QSI10949.1]
  FA956_26465 [QSI15019.1]
GH37
  FA956_10500 [QSI12188.1]
  FA956_01200 (TreF) [QSI10512.1]
GH42
  FA956_20765 [QSI14016.1]
GH43
  FA956_22610 [QSI14344.1]
GH43+CBM91
  FA956_23980 [QSI14595.1]
GH53
  FA956_20770 [QSI14017.1]
GH77
  FA956_01705 (MalQ) [QSI10609.1]
GH78
  FA956_13140 [QSI15254.1]
GH91
  FA956_26445 [QSI15015.1]
GH102
  FA956_05125 (MltA) [QSI11235.1]
GH103
  FA956_05705 (MltB) [QSI11343.1]
GH105
  FA956_10005 [QSI12097.1]
GH108
  FA956_07730 [QSI11690.1]
GH127
  FA956_00810 [QSI10443.1]
GH186
  FA956_16770 (MdoG) [QSI15302.1]
  FA956_12550 [QSI12547.1]
GHnc
  FA956_03700 (fragment) [QSI10977.1]
  FA956_15460 [QSI13062.1]
  FA956_30175 [QSI15935.1]
  FA956_27460 (fragment) [QSI15487.1]
  FA956_00840 [QSI10449.1]
  FA956_16590 (YceG) [QSI13267.1]
GT2
  FA956_09075 [QSI11937.1]
  FA956_00620 [QSI10408.1]
  FA956_01320 (ArnC) [QSI10535.1]
  FA956_24905 (PgaC) [QSI14754.1]
  FA956_09110 [QSI11944.1]
  FA956_16765 (MdoH) [QSI13298.1]
  FA956_00630 [QSI10410.1]
  FA956_09100 [QSI11942.1]
  FA956_01075 (BcsA) [QSI10488.1]
  FA956_01125 (BcsA) [QSI10498.1]
  FA956_01400 [QSI10551.1]
  FA956_00695 [QSI10422.1]
GT4
  FA956_09085 [QSI11939.1]
  FA956_00635 [QSI10411.1]
  FA956_09095 [QSI11941.1]
  FA956_17450 [QSI13415.1]
  FA956_09200 [QSI11961.1]
  FA956_09205 [QSI11962.1]
  FA956_00640 [QSI10412.1]
GT4+GT4
  FA956_09195 (WbdA) [QSI11960.1]
GT5
  FA956_29910 (GlgA) [QSI15890.1]
  FA956_01665 (GlgA) [QSI10601.1]
GT9
  FA956_00675 (RfaF) [QSI10418.1]
  FA956_00645 (RfaQ) [QSI10413.1]
  FA956_00655 (fragment) [QSI10415.1]
  FA956_00670 (RfaC) [QSI10417.1]
  FA956_16085 [QSI13178.1]
GT19
  FA956_22080 (LpxB) [QSI14247.1]
GT20
  FA956_09990 (OtsA) [QSI12094.1]
GT26
  FA956_25995 (RffM) [QSI14939.1]
GT28
  FA956_22710 (MurG) [QSI14364.1]
GT30
  FA956_00625 [QSI10409.1]
GT35
  FA956_01700 (MalP) [QSI10608.1]
  FA956_17105 [QSI13357.1]
  FA956_29915 [QSI15891.1]
  FA956_01670 [QSI10602.1]
GT51
  FA956_22240 (MrcB) [QSI14278.1]
  FA956_06980 (PbpC) [QSI11563.1]
  FA956_02535 (MtgA) [QSI10764.1]
  FA956_01805 (MrcA) [QSI10628.1]
GT56
  FA956_26005 [QSI14941.1]
GT73
  FA956_00665 [QSI10416.1]
GT83
  FA956_01335 (ArnT) [QSI10538.1]
GT119
  FA956_22715 (FtsW) [QSI14365.1]
  FA956_19155 (MrdB) [QSI13722.1]
GT120
  FA956_26000 (WzyE) [QSI14940.1]
GT121
  FA956_00660 [QSI15111.1]
PL22
  FA956_04665 [QSI11147.1]
CE4
  FA956_13355 (PuuE) [QSI12692.1]
CE4+GH153
  FA956_24900 (PgaB) [QSI14753.1]
CE8
  FA956_18525 [QSI13620.1]
CE9
  FA956_19000 (NagA) [QSI13698.1]
CE11
  FA956_22680 (LpxC) [QSI14358.1]
CBM34+GH13
  FA956_21225 (MalZ) [QSI14105.1]
CBM41+CBM48+GH13
  FA956_22255 (PulA) [QSI14281.1]
CBM48+GH13
  FA956_01655 (GlgX) [QSI10599.1]
  FA956_29900 (GlgB) [QSI15888.1]
  FA956_01650 (GlgB) [QSI10598.1]
CBM50
  FA956_05385 (NlpD) [QSI11285.1]
  FA956_04370 [QSI11097.1]
  FA956_10095 (MepM) [QSI12114.1]